MapMan bin: Protein homeostasis > proteolysis > threonine-type peptidase activities > T3-class gamma-glutamyl transpeptidase (GGT)
Species: Prasinoderma coloniale
Database: MapMan bin assignment (PLAZA 5.0)
Identifier: 19.4.4.1
Parent bin: Protein homeostasis > proteolysis > threonine-type peptidase activities

Genes assigned to this bin (2):
- PRCOL_00004419
- PRCOL_00004060
